# Glycine, serine and threonine metabolism - Cupriavidus pauculus
KEGG pathway cpau00260
Organism: Cupriavidus pauculus (Prokaryotes > Bacteria > Betaproteobacteria > Cupriavidus)
Projected from a reference pathway through KEGG orthologs, so not all of it need apply to this organism.
Class: Metabolism > Amino acid metabolism

Serine is derived from 3-phospho-D-glycerate, an intermediate of glycolysis, and glycine is derived from serine. Threonine is an essential amino acid, which animals cannot synthesize. In bacteria and plants, threonine is derived from aspartate.

[Threonine biosynthesis, aspartate => homoserine => threonine (module M00018, complete in this genome)]
1) L-Aspartate => 4-Phospho-L-aspartate. ATP + L-Aspartate <=> ADP + 4-Phospho-L-aspartate (R00480, EC 2.7.2.4). Catalysed by aspartate kinase: EHF44_16525.
2) 4-Phospho-L-aspartate => L-Aspartate 4-semialdehyde. L-Aspartate 4-semialdehyde + Orthophosphate + NADP+ <=> 4-Phospho-L-aspartate + NADPH + H+ (R02291, EC 1.2.1.11). Catalysed by aspartate-semialdehyde dehydrogenase: asd (EHF44_11010).
3) L-Aspartate 4-semialdehyde <=> L-Homoserine. L-Homoserine + NAD+ <=> L-Aspartate 4-semialdehyde + NADH + H+ (R01773, EC 1.1.1.3). Catalysed by homoserine dehydrogenase: EHF44_12770. Alternatively: L-Homoserine + NADP+ <=> L-Aspartate 4-semialdehyde + NADPH + H+ (R01775, EC 1.1.1.3). Catalysed by homoserine dehydrogenase: EHF44_12770.
4) L-Homoserine => O-Phospho-L-homoserine. ATP + L-Homoserine <=> ADP + O-Phospho-L-homoserine (R01771, EC 2.7.1.39). Catalysed by homoserine kinase type II: EHF44_09885.
5) O-Phospho-L-homoserine => L-Threonine. O-Phospho-L-homoserine + H2O <=> L-Threonine + Orthophosphate (R01466, EC 4.2.3.1). Catalysed by threonine synthase: EHF44_12775.

[Serine biosynthesis, glycerate-3P => serine (module M00020, complete in this genome)]
1) 3-Phospho-D-glycerate <=> 3-Phosphonooxypyruvate. 3-Phospho-D-glycerate + NAD+ <=> 3-Phosphonooxypyruvate + NADH + H+ (R01513, EC 1.1.1.95). Catalysed by D-3-phosphoglycerate dehydrogenase / 2-oxoglutarate reductase: EHF44_05550, EHF44_18860, EHF44_26495, EHF44_27665.
2) 3-Phosphonooxypyruvate <=> O-Phospho-L-serine. O-Phospho-L-serine + 2-Oxoglutarate <=> 3-Phosphonooxypyruvate + L-Glutamate (R04173, EC 2.6.1.52). Catalysed by phosphoserine aminotransferase: serC (EHF44_02050).
3) O-Phospho-L-serine => L-Serine. O-Phospho-L-serine + H2O <=> L-Serine + Orthophosphate (R00582, EC 3.1.3.3). Catalysed by phosphoserine phosphatase: serB (EHF44_15210).

[Glycine cleavage system (module M00621, complete in this genome)]
1) Glycine + Lipoylprotein <=> [Protein]-S8-aminomethyldihydrolipoyllysine + CO2 (R03425, EC 1.4.4.2). Catalysed by glycine cleavage system P protein (glycine dehydrogenase): gcvP (EHF44_06050).
2) [Protein]-S8-aminomethyldihydrolipoyllysine + Tetrahydrofolate <=> Dihydrolipoylprotein + 5,10-Methylenetetrahydrofolate + Ammonia (R04125, EC 2.1.2.10). Catalysed by glycine cleavage system T protein (aminomethyltransferase): gcvT (EHF44_06060).
3) Dihydrolipoylprotein => Lipoylprotein. Dihydrolipoylprotein + NAD+ <=> Lipoylprotein + NADH + H+ (R03815, EC 1.8.1.4). Catalysed by dihydrolipoyl dehydrogenase: lpdA (EHF44_12515), lpdA (EHF44_15510), lpdA (EHF44_18940), EHF44_24860.
4) From the substrate of step 2: Glycine + Tetrahydrofolate => Ammonia + 5,10-Methylenetetrahydrofolate. Glycine + Tetrahydrofolate + NAD+ <=> 5,10-Methylenetetrahydrofolate + Ammonia + CO2 + NADH + H+ (R01221, EC 1.4.1.27). Catalysed by glycine cleavage system P protein (glycine dehydrogenase): gcvP; dihydrolipoyl dehydrogenase: lpdA, EHF44_24860; glycine cleavage system T protein (aminomethyltransferase): gcvT; glycine cleavage system H protein: gcvH (EHF44_06055).

[Further reactions]
- Glycine <=> L-Serine. 5,10-Methylenetetrahydrofolate + Glycine + H2O <=> Tetrahydrofolate + L-Serine (R00945, EC 2.1.2.1). Catalysed by glycine hydroxymethyltransferase: EHF44_09535.
- L-Serine => Pyruvate. L-Serine <=> Pyruvate + Ammonia (R00220, EC 4.3.1.17, 4.3.1.19). Catalysed by L-serine dehydratase: EHF44_06045; threonine dehydratase: ilvA (EHF44_03620), EHF44_27645.
- Betaine aldehyde => Betaine. Betaine aldehyde + NAD+ + H2O <=> Betaine + NADH + 2 H+ (R02565, EC 1.2.1.8). Catalysed by betaine-aldehyde dehydrogenase: EHF44_23900.
- Betaine aldehyde => Betaine. Betaine aldehyde + NADP+ + H2O <=> Betaine + NADPH + 2 H+ (R02566, EC 1.2.1.8). Catalysed by betaine-aldehyde dehydrogenase: EHF44_23900.
- L-Threonine <=> Glycine. L-Threonine <=> Glycine + Acetaldehyde (R00751, EC 4.1.2.48). Catalysed by threonine aldolase: EHF44_09850.
- Glycine <=> L-2-Amino-3-oxobutanoic acid. Acetyl-CoA + Glycine <=> CoA + L-2-Amino-3-oxobutanoic acid (R00371, EC 2.3.1.29). Catalysed by glycine C-acetyltransferase: kbl (EHF44_25245).
- Glycine <=> Glyoxylate. Glycine + 2-Oxoglutarate <=> Glyoxylate + L-Glutamate (R00372, EC 2.6.1.44). Catalysed by alanine-glyoxylate transaminase / serine-glyoxylate transaminase / serine-pyruvate transaminase: EHF44_21185.
- Glycine <=> L-Allothreonine. L-Allothreonine <=> Glycine + Acetaldehyde (R06171, EC 4.1.2.48). Catalysed by threonine aldolase: EHF44_09850.
- L-Allothreonine => L-2-Amino-3-oxobutanoic acid. L-Allothreonine + NADP+ <=> L-2-Amino-3-oxobutanoic acid + NADPH + H+ (R10851, EC 1.1.1.381). Catalysed by 3-hydroxy acid dehydrogenase / malonic semialdehyde reductase: ydfG (EHF44_16030).
- L-Threonine => 2-Oxobutanoate. L-Threonine <=> 2-Oxobutanoate + Ammonia (R00996, EC 4.3.1.19). Catalysed by threonine dehydratase: ilvA, EHF44_27645.
- L-Serine <=> Hydroxypyruvate. L-Serine + Pyruvate <=> Hydroxypyruvate + L-Alanine (R00585, EC 2.6.1.51). Catalysed by alanine-glyoxylate transaminase / serine-glyoxylate transaminase / serine-pyruvate transaminase: EHF44_21185.
- L-Serine <=> Glycine. L-Serine + Glyoxylate <=> Hydroxypyruvate + Glycine (R00588, EC 2.6.1.45). Catalysed by alanine-glyoxylate transaminase / serine-glyoxylate transaminase / serine-pyruvate transaminase: EHF44_21185.
- D-Serine <=> Pyruvate. D-Serine <=> Pyruvate + Ammonia (R00221, EC 4.3.1.18). Catalysed by D-serine dehydratase: EHF44_20530.
- L-Serine => Phosphatidylserine. CDP-diacylglycerol + L-Serine <=> CMP + Phosphatidylserine (R01800, EC 2.7.8.8). Catalysed by CDP-diacylglycerol---serine O-phosphatidyltransferase: pssA (EHF44_17805), EHF44_25000.
- L-Serine => L-Tryptophan. L-Serine + Indoleglycerol phosphate <=> L-Tryptophan + D-Glyceraldehyde 3-phosphate + H2O (R02722, EC 4.2.1.20). Catalysed by tryptophan synthase alpha chain: EHF44_11040; tryptophan synthase beta chain: trpB (EHF44_11030).
- D-Glycerate <=> Hydroxypyruvate. D-Glycerate + NAD+ <=> Hydroxypyruvate + NADH + H+ (R01388, EC 1.1.1.81). Catalysed by glyoxylate/hydroxypyruvate/2-ketogluconate reductase: EHF44_11135; glyoxylate/hydroxypyruvate reductase: EHF44_04810.
- D-Glycerate <=> Hydroxypyruvate. D-Glycerate + NADP+ <=> Hydroxypyruvate + NADPH + H+ (R01392, EC 1.1.1.79, 1.1.1.81). Catalysed by glyoxylate/hydroxypyruvate/2-ketogluconate reductase: EHF44_11135; glyoxylate/hydroxypyruvate reductase: EHF44_04810.
- D-Glycerate => 2-Phospho-D-glycerate. D-Glycerate + ATP <=> 2-Phospho-D-glycerate + ADP (R08572, EC 2.7.1.165). Catalysed by glycerate 2-kinase: EHF44_03365, EHF44_06155.
- 2-Phospho-D-glycerate <=> 3-Phospho-D-glycerate (R01518, EC 5.4.2.11). Catalysed by 2,3-bisphosphoglycerate-dependent phosphoglycerate mutase: EHF44_04125; 2,3-bisphosphoglycerate-dependent phosphoglycerate mutase: EHF44_03295.

[Compounds on the reference map, across all species]
CO2; Ammonia; Pyruvate; Glycine; Glyoxylate; L-Aspartate; L-Serine; L-Tryptophan; L-Cysteine; Tetrahydrofolate; 2-Oxobutanoate; Choline; 5,10-Methylenetetrahydrofolate; Hydroxypyruvate; L-Threonine; 3-Phospho-D-glycerate; Sarcosine; D-Glycerate; L-Homoserine; Creatine; 5-Aminolevulinate; L-Aspartate 4-semialdehyde; Methylglyoxal; Betaine aldehyde; Guanidinoacetate; 2-Phospho-D-glycerate; Betaine; D-Serine; 1,3-Diaminopropane; O-Phospho-L-serine; N,N-Dimethylglycine; O-Phospho-L-homoserine; [Protein]-S8-aminomethyldihydrolipoyllysine; Aminoacetone; Lipoylprotein; L-Cystathionine; Phosphatidylserine; Dihydrolipoylprotein; 4-Phospho-L-aspartate; (R)-1-Aminopropan-2-ol; 3-Phosphonooxypyruvate; L-2,4-Diaminobutanoate; L-2-Amino-3-oxobutanoic acid; L-Allothreonine; Ectoine; N(gamma)-Acetyldiaminobutyrate; 5-Hydroxyectoine; N(alpha)-Acetyl-L-2,4-diaminobutyrate

[Modules complete in this genome]
- Serine biosynthesis, glycerate-3P => serine (M00020)
- Threonine biosynthesis, aspartate => homoserine => threonine (M00018)
- Glycine cleavage system (M00621)

[Related pathways]
- Glycolysis / Gluconeogenesis; Citrate cycle (TCA cycle); Purine metabolism; Alanine, aspartate and glutamate metabolism; Cysteine and methionine metabolism; Valine, leucine and isoleucine biosynthesis; Lysine biosynthesis; Arginine and proline metabolism; Cyanoamino acid metabolism; D-Amino acid metabolism; Glycerophospholipid metabolism; Pyruvate metabolism; Glyoxylate and dicarboxylate metabolism; Propanoate metabolism; Methane metabolism; Porphyrin metabolism; Sulfur metabolism
